L-histidine biosynthesis in Succinivibrio dextrinosolvens DSM 3072

Class: Amino-acid biosynthesis. Proteins placed by automatic annotation (unreviewed entries).

Sub-pathway: L-histidine from 5-phospho-alpha-D-ribose 1-diphosphate
Step 1 of 9: ATP phosphoribosyltransferase (EC 2.4.2.17). Genes: hisG (SAMN02745213_00999, A0A1T4V825)
  1-(5-phospho-beta-D-ribosyl)-ATP + diphosphate = 5-phospho-alpha-D-ribose 1-diphosphate + ATP [RHEA:18473]
Step 3 of 9: phosphoribosyl-AMP cyclohydrolase (EC 3.5.4.19); phosphoribosyl-ATP diphosphatase (EC 3.6.1.31). Genes: SAMN02745213_01006 (A0A1T4V7U8)
  1-(5-phospho-beta-D-ribosyl)-5'-AMP + H2O = 1-(5-phospho-beta-D-ribosyl)-5-[(5-phospho-beta-D-ribosylamino)methylideneamino]imidazole-4-carboxamide [RHEA:20049]
  1-(5-phospho-beta-D-ribosyl)-ATP + H2O = 1-(5-phospho-beta-D-ribosyl)-5'-AMP + diphosphate + H(+) [RHEA:22828]
Step 4 of 9: 1-(5-phosphoribosyl)-5-[(5-phosphoribosylamino)methylideneamino]imidazole-4-carboxamide isomerase (EC 5.3.1.16). Genes: hisA (SAMN02745213_01004, A0A1T4V7S2)
  1-(5-phospho-beta-D-ribosyl)-5-[(5-phospho-beta-D-ribosylamino)methylideneamino]imidazole-4-carboxamide = 5-[(5-phospho-1-deoxy-D-ribulos-1-ylimino)methylamino]-1-(5-phospho-beta-D-ribosyl)imidazole-4-carboxamide [RHEA:15469]
Step 5 of 9: imidazole glycerol-phosphate synthase (EC 4.3.2.10). Genes: hisF (SAMN02745213_01005, A0A1T4V7W6)
  5-[(5-phospho-1-deoxy-D-ribulos-1-ylimino)methylamino]-1-(5-phospho-beta-D-ribosyl)imidazole-4-carboxamide + L-glutamine = D-erythro-1-(imidazol-4-yl)glycerol 3-phosphate + 5-amino-1-(5-phospho-beta-D-ribosyl)imidazole-4-carboxamide + L-glutamate + H(+) [RHEA:24793]
Step 5 of 9: imidazole glycerol-phosphate synthase (EC 4.3.2.10); glutaminase (EC 3.5.1.2). Genes: hisH (SAMN02745213_01003, A0A1T4V7S3)
  5-[(5-phospho-1-deoxy-D-ribulos-1-ylimino)methylamino]-1-(5-phospho-beta-D-ribosyl)imidazole-4-carboxamide + L-glutamine = D-erythro-1-(imidazol-4-yl)glycerol 3-phosphate + 5-amino-1-(5-phospho-beta-D-ribosyl)imidazole-4-carboxamide + L-glutamate + H(+) [RHEA:24793]
  L-glutamine + H2O = L-glutamate + NH4(+) [RHEA:15889]
Step 6 of 9: imidazoleglycerol-phosphate dehydratase (EC 4.2.1.19); histidinol-phosphatase (EC 3.1.3.15). Genes: hisB (SAMN02745213_01002, A0A1T4V7Z4)
  D-erythro-1-(imidazol-4-yl)glycerol 3-phosphate = 3-(imidazol-4-yl)-2-oxopropyl phosphate + H2O [RHEA:11040]
  L-histidinol phosphate + H2O = L-histidinol + phosphate [RHEA:14465]
Step 7 of 9: histidinol-phosphate transaminase (EC 2.6.1.9). Genes: hisC (SAMN02745213_01001, A0A1T4V922), hisC (SAMN02745213_01103, A0A1T4V9J3)
  L-histidinol phosphate + 2-oxoglutarate = 3-(imidazol-4-yl)-2-oxopropyl phosphate + L-glutamate [RHEA:23744]
Step 9 of 9: histidinol dehydrogenase (EC 1.1.1.23). Genes: hisD (SAMN02745213_01000, A0A1T4V7R1)
  L-histidinol + 2 NAD(+) + H2O = L-histidine + 2 NADH + 3 H(+) [RHEA:20641]
